Pathway: Purine metabolism - Plautia stali symbiont
KEGG pathway psts00230
Organism: Plautia stali symbiont (Prokaryotes > Bacteria > Enterobacteria > unclassified Enterobacteriaceae)
Derived from the reference map by orthology, which does not show that the pathway is active here.
Only part of this genome's gene assignments is listed here.
Class: Metabolism > Nucleotide metabolism

Adenine ribonucleotide biosynthesis, IMP => ADP,ATP (module M00049, complete in this genome):
(1) IMP => N6-(1,2-Dicarboxyethyl)-AMP. GTP + IMP + L-Aspartate <=> GDP + Orthophosphate + N6-(1,2-Dicarboxyethyl)-AMP (R01135, EC 6.3.4.4). Catalysed by adenylosuccinate synthase: purA (E05_29860).
(2) N6-(1,2-Dicarboxyethyl)-AMP => AMP. N6-(1,2-Dicarboxyethyl)-AMP <=> Fumarate + AMP (R01083, EC 4.3.2.2). Catalysed by adenylosuccinate lyase: E05_36400.
(3) AMP <=> ADP. ATP + AMP <=> 2 ADP (R00127, EC 2.7.4.3). Catalysed by adenylate kinase: E05_48310.
(4) ADP <=> ATP. ATP + NDP <=> ADP + Nucleoside triphosphate (R00331, EC 2.7.4.6). Catalysed by nucleoside-diphosphate kinase: E05_26730.

De novo purine biosynthesis, PRPP + glutamine => IMP (module M00048, partly present):
(1) 5-Phospho-alpha-D-ribose 1-diphosphate + L-Glutamine => 5-Phosphoribosylamine. 5-Phosphoribosylamine + Diphosphate + L-Glutamate <=> L-Glutamine + 5-Phospho-alpha-D-ribose 1-diphosphate + H2O (R01072, EC 2.4.2.14). Catalysed by amidophosphoribosyltransferase: E05_22990.
(2) 5-Phosphoribosylamine => 5'-Phosphoribosylglycinamide. ATP + 5-Phosphoribosylamine + Glycine <=> ADP + Orthophosphate + 5'-Phosphoribosylglycinamide (R04144, EC 6.3.4.13). Catalysed by phosphoribosylamine---glycine ligase: E05_00810.
(3) 5'-Phosphoribosylglycinamide => 5'-Phosphoribosyl-N-formylglycinamide. 10-Formyltetrahydrofolate + 5'-Phosphoribosylglycinamide <=> Tetrahydrofolate + 5'-Phosphoribosyl-N-formylglycinamide (R04325, EC 2.1.2.2). Catalysed by phosphoribosylglycinamide formyltransferase 1: E05_26300. Alternatively: Formate + ATP + 5'-Phosphoribosylglycinamide <=> ADP + Orthophosphate + 5'-Phosphoribosyl-N-formylglycinamide (R06974, EC 6.3.1.21). Catalysed by phosphoribosylglycinamide formyltransferase 2: E05_14800.
(4) 5'-Phosphoribosyl-N-formylglycinamide => 2-(Formamido)-N1-(5'-phosphoribosyl)acetamidine. Reaction R04463.
(5) 2-(Formamido)-N1-(5'-phosphoribosyl)acetamidine => Aminoimidazole ribotide. ATP + 2-(Formamido)-N1-(5'-phosphoribosyl)acetamidine <=> ADP + Orthophosphate + Aminoimidazole ribotide (R04208, EC 6.3.3.1). Catalysed by phosphoribosylformylglycinamidine cyclo-ligase: E05_26290.
(6) Aminoimidazole ribotide => 5-Carboxyamino-1-(5-phospho-D-ribosyl)imidazole. ATP + Aminoimidazole ribotide + HCO3- <=> ADP + Orthophosphate + 5-Carboxyamino-1-(5-phospho-D-ribosyl)imidazole (R07404, EC 6.3.4.18). Catalysed by 5-(carboxyamino)imidazole ribonucleotide synthase: purK (E05_48010).
(7) 5-Carboxyamino-1-(5-phospho-D-ribosyl)imidazole <=> 1-(5-Phospho-D-ribosyl)-5-amino-4-imidazolecarboxylate (R07405, EC 5.4.99.18). Catalysed by 5-(carboxyamino)imidazole ribonucleotide mutase: E05_48000.
(8) 1-(5-Phospho-D-ribosyl)-5-amino-4-imidazolecarboxylate <=> 1-(5'-Phosphoribosyl)-5-amino-4-(N-succinocarboxamide)-imidazole. ATP + 1-(5-Phospho-D-ribosyl)-5-amino-4-imidazolecarboxylate + L-Aspartate <=> ADP + Orthophosphate + 1-(5'-Phosphoribosyl)-5-amino-4-(N-succinocarboxamide)-imidazole (R04591, EC 6.3.2.6). Catalysed by phosphoribosylaminoimidazole-succinocarboxamide synthase: E05_26100.
(9) 1-(5'-Phosphoribosyl)-5-amino-4-(N-succinocarboxamide)-imidazole <=> 1-(5'-Phosphoribosyl)-5-amino-4-imidazolecarboxamide. 1-(5'-Phosphoribosyl)-5-amino-4-(N-succinocarboxamide)-imidazole <=> Fumarate + 1-(5'-Phosphoribosyl)-5-amino-4-imidazolecarboxamide (R04559, EC 4.3.2.2). Catalysed by adenylosuccinate lyase: E05_36400.
(10) 1-(5'-Phosphoribosyl)-5-amino-4-imidazolecarboxamide => 1-(5'-Phosphoribosyl)-5-formamido-4-imidazolecarboxamide. 10-Formyltetrahydrofolate + 1-(5'-Phosphoribosyl)-5-amino-4-imidazolecarboxamide <=> Tetrahydrofolate + 1-(5'-Phosphoribosyl)-5-formamido-4-imidazolecarboxamide (R04560, EC 2.1.2.3). Catalysed by phosphoribosylaminoimidazolecarboxamide formyltransferase / IMP cyclohydrolase: E05_00800.
(11) 1-(5'-Phosphoribosyl)-5-formamido-4-imidazolecarboxamide <=> IMP. IMP + H2O <=> 1-(5'-Phosphoribosyl)-5-formamido-4-imidazolecarboxamide (R01127, EC 3.5.4.10). Catalysed by phosphoribosylaminoimidazolecarboxamide formyltransferase / IMP cyclohydrolase: E05_00800.

Guanine ribonucleotide biosynthesis, IMP => GDP,GTP (module M00050, partly present):
(1) IMP => Xanthosine 5'-phosphate. IMP + NAD+ + H2O <=> Xanthosine 5'-phosphate + NADH + H+ (R01130, EC 1.1.1.205). Catalysed by IMP dehydrogenase: guaB (E05_26570).
(2) Xanthosine 5'-phosphate => GMP. ATP + Xanthosine 5'-phosphate + Ammonia <=> AMP + Diphosphate + GMP (R01230, EC 6.3.5.2). Catalysed by GMP synthase (glutamine-hydrolysing): E05_26560. Alternatively: ATP + Xanthosine 5'-phosphate + L-Glutamine + H2O <=> AMP + Diphosphate + GMP + L-Glutamate (R01231, EC 6.3.5.2). Catalysed by GMP synthase (glutamine-hydrolysing): E05_26560.
(3) GMP <=> GDP. Reaction R00332.
(4) GDP <=> GTP. ATP + GDP <=> ADP + GTP (R00330, EC 2.7.4.6). Catalysed by nucleoside-diphosphate kinase: E05_26730.

Adenine ribonucleotide degradation, AMP => Urate (module M00958, partly present):
(1) AMP => IMP. Reaction R00181.
(2) IMP => Inosine. IMP + H2O <=> Inosine + Orthophosphate (R01126, EC 3.1.3.5). Catalysed by 5'-nucleotidase: E05_07820; 5'-nucleotidase / UDP-sugar diphosphatase: E05_48200.
(3) From the substrate of step 1: AMP => Adenosine. AMP + H2O <=> Adenosine + Orthophosphate (R00183, EC 3.1.3.5). Catalysed by 5'-nucleotidase: E05_07820; 5'-nucleotidase / UDP-sugar diphosphatase: E05_48200.
(4) Adenosine => Inosine. Adenosine + H2O <=> Inosine + Ammonia (R01560, EC 3.5.4.4). Catalysed by adenosine deaminase: E05_13190.
(5) Inosine <=> Hypoxanthine. Inosine + Orthophosphate <=> Hypoxanthine + alpha-D-Ribose 1-phosphate (R01863, EC 2.4.2.1). Catalysed by purine-nucleoside phosphorylase: deoD (E05_50740); purine/pyrimidine-nucleoside phosphorylase: E05_38280.
(6) Hypoxanthine => Xanthine. Reaction R01768 or R01769.
(7) Xanthine => Urate. Reaction R02103 or R02107.

Guanine ribonucleotide degradation, GMP => Urate (module M00959, partly present):
(1) GMP => Guanosine. GMP + H2O <=> Guanosine + Orthophosphate (R01227, EC 3.1.3.5). Catalysed by 5'-nucleotidase: E05_07820; 5'-nucleotidase / UDP-sugar diphosphatase: E05_48200.
(2) Guanosine <=> Guanine. Guanosine + Orthophosphate <=> Guanine + alpha-D-Ribose 1-phosphate (R02147, EC 2.4.2.1). Catalysed by purine-nucleoside phosphorylase: deoD; purine/pyrimidine-nucleoside phosphorylase: E05_38280.
(3) Guanine => Xanthine. Reaction R01676.
(4) Xanthine => Urate. Reaction R02103 or R02107.

Further reactions:
- 5-Hydroxyisourate => 5-Hydroxy-2-oxo-4-ureido-2,5-dihydro-1H-imidazole-5-carboxylate. 5-Hydroxyisourate + H2O <=> 5-Hydroxy-2-oxo-4-ureido-2,5-dihydro-1H-imidazole-5-carboxylate (R06601, EC 3.5.2.17). Catalysed by 5-hydroxyisourate hydrolase: E05_47230.
- (S)-Allantoin <=> Allantoate. (S)-Allantoin + H2O <=> Allantoate (R02425, EC 3.5.2.5). Catalysed by allantoinase: E05_03700.
- D-Ribose 5-phosphate => 5-Phospho-alpha-D-ribose 1-diphosphate. ATP + D-Ribose 5-phosphate <=> AMP + 5-Phospho-alpha-D-ribose 1-diphosphate (R01049, EC 2.7.6.1). Catalysed by ribose-phosphate pyrophosphokinase: prs (E05_14190).
- 1-(5'-Phosphoribosyl)-5-amino-4-imidazolecarboxamide <=> 5-Amino-4-imidazolecarboxyamide. 1-(5'-Phosphoribosyl)-5-amino-4-imidazolecarboxamide + Diphosphate <=> 5-Amino-4-imidazolecarboxyamide + 5-Phospho-alpha-D-ribose 1-diphosphate (R04378, EC 2.4.2.7). Catalysed by adenine phosphoribosyltransferase: E05_48400.
- Hypoxanthine => IMP. IMP + Diphosphate <=> Hypoxanthine + 5-Phospho-alpha-D-ribose 1-diphosphate (R01132, EC 2.4.2.8). Catalysed by hypoxanthine phosphoribosyltransferase: b0125 (E05_02550).
- Adenine <=> Deoxyadenosine. Deoxyadenosine + Orthophosphate <=> Adenine + 2-Deoxy-D-ribose 1-phosphate (R02557, EC 2.4.2.1). Catalysed by purine-nucleoside phosphorylase: deoD.
- dAMP <=> dADP. ATP + dAMP <=> ADP + dADP (R01547, EC 2.7.4.3). Catalysed by adenylate kinase: E05_48310.
- dADP <=> dATP. ATP + dADP <=> ADP + dATP (R01137, EC 2.7.4.6). Catalysed by nucleoside-diphosphate kinase: E05_26730.
- dAMP <=> Deoxyadenosine. dAMP + H2O <=> Deoxyadenosine + Orthophosphate (R02088, EC 3.1.3.5, 3.1.3.89). Catalysed by 5'-nucleotidase: E05_07820; 5'-deoxynucleotidase: E05_23260; 5'-nucleotidase / UDP-sugar diphosphatase: E05_48200.
- Deoxyadenosine => Deoxyinosine. Deoxyadenosine + H2O <=> Deoxyinosine + Ammonia (R02556, EC 3.5.4.4). Catalysed by adenosine deaminase: E05_13190.
- Deoxyinosine <=> Hypoxanthine. Deoxyinosine + Orthophosphate <=> Hypoxanthine + 2-Deoxy-D-ribose 1-phosphate (R02748, EC 2.4.2.1). Catalysed by purine-nucleoside phosphorylase: deoD.
- AMP <=> Adenine. AMP + Diphosphate <=> Adenine + 5-Phospho-alpha-D-ribose 1-diphosphate (R00190, EC 2.4.2.7). Catalysed by adenine phosphoribosyltransferase: E05_48400.
- Inosine <=> IMP. ATP + Inosine <=> ADP + IMP (R01131, EC 2.7.1.73). Catalysed by inosine kinase: E05_48290.
- Adenosine <=> Adenine. Adenosine + Orthophosphate <=> Adenine + alpha-D-Ribose 1-phosphate (R01561, EC 2.4.2.1). Catalysed by purine-nucleoside phosphorylase: deoD; purine/pyrimidine-nucleoside phosphorylase: E05_38280.
- Xanthine => Xanthosine 5'-phosphate. Xanthosine 5'-phosphate + Diphosphate <=> Xanthine + 5-Phospho-alpha-D-ribose 1-diphosphate (R02142, EC 2.4.2.22, 2.4.2.8). Catalysed by hypoxanthine phosphoribosyltransferase: b0125; xanthine phosphoribosyltransferase: gpt (E05_47400).
- Xanthosine 5'-phosphate => Xanthosine. Xanthosine 5'-phosphate + H2O <=> Xanthosine + Orthophosphate (R02719, EC 3.1.3.5). Catalysed by 5'-nucleotidase: E05_07820; 5'-nucleotidase / UDP-sugar diphosphatase: E05_48200.
- Xanthosine <=> Xanthine. Xanthosine + Orthophosphate <=> Xanthine + alpha-D-Ribose 1-phosphate (R02297, EC 2.4.2.1). Catalysed by purine-nucleoside phosphorylase: deoD; purine/pyrimidine-nucleoside phosphorylase: E05_38280.
- (S)-Allantoin <=> (R)(-)-Allantoin (R03925, EC 5.1.99.3). Catalysed by allantoin racemase: hyuE (E05_03690).
- Allantoate => (S)-Ureidoglycine. Allantoate + H2O <=> (S)-Ureidoglycine + Ammonia + CO2 (R02423, EC 3.5.3.9). Catalysed by allantoate deiminase: E05_03810.
- Oxalureate => Oxamate + Carbamoyl phosphate. Carbamoyl phosphate + Oxamate <=> Orthophosphate + Oxalureate (R02937, EC 2.1.3.5). Catalysed by oxamate carbamoyltransferase: E05_03720.
- Oxamate => Oxalate + Ammonia. Oxamate + H2O <=> Oxalate + Ammonia (R11617, EC 3.5.1.126). Catalysed by oxamate amidohydrolase: E05_03740.
- (S)-Ureidoglycine => Glycine + Oxalureate. (S)-Ureidoglycine + Glyoxylate <=> Glycine + Oxalureate (R10908, EC 2.6.1.112). Catalysed by (S)-ureidoglycine---glyoxylate transaminase: E05_03800.
- P1,P4-Bis(5'-adenosyl)tetraphosphate => ADP. P1,P4-Bis(5'-adenosyl)tetraphosphate + H2O <=> 2 ADP (R00125, EC 3.6.1.41). Catalysed by bis(5'-nucleosyl)-tetraphosphatase (symmetrical): E05_44380.
- ATP => AMP. ATP + H2O <=> AMP + Diphosphate (R00087, EC 3.6.1.9). Catalysed by nucleoside triphosphate diphosphatase: E05_46150.
- ATP => 3',5'-Cyclic AMP. ATP <=> 3',5'-Cyclic AMP + Diphosphate (R00089, EC 4.6.1.1). Catalysed by adenylate cyclase, class 1: E05_20600.
- 3',5'-Cyclic AMP => AMP. 3',5'-Cyclic AMP + H2O <=> AMP (R00191, EC 3.1.4.53). Catalysed by 3',5'-cyclic-AMP phosphodiesterase: E05_26180, E05_28120, E05_34330.
- ATP => dATP. ATP + Formate <=> dATP + CO2 + H2O (R11634, EC 1.1.98.6). Catalysed by ribonucleoside-triphosphate reductase (formate): E05_18890.
- GMP => IMP. IMP + Ammonia + NADP+ <=> GMP + NADPH + H+ (R01134, EC 1.7.1.7). Catalysed by GMP reductase: E05_02190.
- GMP <=> Guanosine. ATP + Guanosine <=> ADP + GMP (R01228, EC 2.7.1.73). Catalysed by inosine kinase: E05_48290.
- Guanine => GMP. GMP + Diphosphate <=> Guanine + 5-Phospho-alpha-D-ribose 1-diphosphate (R01229, EC 2.4.2.22, 2.4.2.8). Catalysed by hypoxanthine phosphoribosyltransferase: b0125; xanthine phosphoribosyltransferase: gpt.
- dGDP <=> dGTP. ATP + dGDP <=> ADP + dGTP (R01857, EC 2.7.4.6). Catalysed by nucleoside-diphosphate kinase: E05_26730.
- dGMP <=> Deoxyguanosine. dGMP + H2O <=> Deoxyguanosine + Orthophosphate (R01968, EC 3.1.3.5, 3.1.3.89). Catalysed by 5'-nucleotidase: E05_07820; 5'-deoxynucleotidase: E05_23260; 5'-nucleotidase / UDP-sugar diphosphatase: E05_48200.
- N6-Succino-2-amino-2'-deoxyadenylate => dZMP. N6-Succino-2-amino-2'-deoxyadenylate <=> dZMP + Fumarate (R12851, EC 4.3.2.2). Catalysed by adenylosuccinate lyase: E05_36400.
- dZDP => dZTP. dZDP + ATP <=> dZTP + ADP (R12853, EC 2.7.4.6). Catalysed by nucleoside-diphosphate kinase: E05_26730.
- Deoxyguanosine <=> Guanine. Deoxyguanosine + Orthophosphate <=> Guanine + 2-Deoxy-D-ribose 1-phosphate (R01969, EC 2.4.2.1). Catalysed by purine-nucleoside phosphorylase: deoD.
- dGTP => Deoxyguanosine. dGTP + H2O <=> Deoxyguanosine + Triphosphate (R01856, EC 3.1.5.1). Catalysed by dGTPase: E05_02910.
- GTP => GMP. GTP + H2O <=> GMP + Diphosphate (R00426, EC 3.6.1.9). Catalysed by nucleoside triphosphate diphosphatase: E05_46150.
- GTP => Guanosine 3'-diphosphate 5'-triphosphate. ATP + GTP <=> AMP + Guanosine 3'-diphosphate 5'-triphosphate (R00429, EC 2.7.6.5). Catalysed by GTP pyrophosphokinase: E05_46160; GTP diphosphokinase / guanosine-3',5'-bis(diphosphate) 3'-diphosphatase: spoT (E05_06090).
- Guanosine 3'-diphosphate 5'-triphosphate <=> Guanosine 3',5'-bis(diphosphate). Guanosine 3'-diphosphate 5'-triphosphate + H2O <=> Guanosine 3',5'-bis(diphosphate) + Orthophosphate (R03409, EC 3.6.1.11, 3.6.1.40). Catalysed by exopolyphosphatase / guanosine-5'-triphosphate,3'-diphosphate pyrophosphatase: E05_26370.
- Guanosine 3',5'-bis(diphosphate) <=> GDP. Guanosine 3',5'-bis(diphosphate) + H2O <=> GDP + Diphosphate (R00336, EC 3.1.7.2). Catalysed by GTP diphosphokinase / guanosine-3',5'-bis(diphosphate) 3'-diphosphatase: spoT.
- GTP => 3',5'-Cyclic GMP. GTP <=> 3',5'-Cyclic GMP + Diphosphate (R00434, EC 4.6.1.1). Catalysed by adenylate cyclase, class 1: E05_20600.
- GTP => dGTP. GTP + Formate <=> dGTP + CO2 + H2O (R11633, EC 1.1.98.6). Catalysed by ribonucleoside-triphosphate reductase (formate): E05_18890.
- ITP => IDP. ITP + H2O <=> IDP + Orthophosphate (R00719, EC 3.6.1.73). Catalysed by inosine/xanthosine triphosphatase: yjjX (E05_21340).
- IDP <=> ITP. ATP + IDP <=> ADP + ITP (R00722, EC 2.7.4.6). Catalysed by nucleoside-diphosphate kinase: E05_26730.
- ITP => IMP. ITP + H2O <=> IMP + Diphosphate (R00720, EC 3.6.1.66, 3.6.1.8). Catalysed by nucleoside triphosphate diphosphatase: E05_46150.
- ADP-ribose => D-Ribose 5-phosphate. ADP-ribose + H2O <=> AMP + D-Ribose 5-phosphate (R01054, EC 3.6.1.13, 3.6.1.-). Catalysed by ADP-ribose diphosphatase: E05_34360; ADP compounds hydrolase: E05_41400.
- alpha-D-Ribose 1-phosphate <=> D-Ribose 5-phosphate (R01057, EC 5.4.2.2, 5.4.2.7). Catalysed by phosphoglucomutase: E05_07960; phosphopentomutase: E05_50730.
- dIDP <=> dITP. ATP + dIDP <=> ADP + dITP (R03530, EC 2.7.4.6). Catalysed by nucleoside-diphosphate kinase: E05_26730.
- 2',3'-Cyclic AMP => 3'-AMP. 2',3'-Cyclic AMP + H2O <=> 3'-AMP (R03537, EC 3.1.4.16). Catalysed by 2',3'-cyclic-nucleotide 2'-phosphodiesterase / 3'-nucleotidase: E05_30060.
- 3'-AMP => Adenosine. 3'-AMP + H2O <=> Adenosine + Orthophosphate (R01562, EC 3.1.3.6). Catalysed by 2',3'-cyclic-nucleotide 2'-phosphodiesterase / 3'-nucleotidase: E05_30060.
- 2',3'-Cyclic GMP => Guanosine 3'-phosphate. 2',3'-Cyclic GMP + H2O <=> Guanosine 3'-phosphate (R05135, EC 3.1.4.16). Catalysed by 2',3'-cyclic-nucleotide 2'-phosphodiesterase / 3'-nucleotidase: E05_30060.
- Guanosine 3'-phosphate => Guanosine. Guanosine 3'-phosphate + H2O <=> Guanosine + Orthophosphate (R02148, EC 3.1.3.6). Catalysed by 2',3'-cyclic-nucleotide 2'-phosphodiesterase / 3'-nucleotidase: E05_30060.
- Sulfate => Adenylyl sulfate. ATP + Sulfate <=> Diphosphate + Adenylyl sulfate (R00529, EC 2.7.7.4). Catalysed by sulfate adenylyltransferase subunit 1: E05_45060; sulfate adenylyltransferase subunit 2: E05_45050.
- Adenylyl sulfate => 3'-Phosphoadenylyl sulfate. ATP + Adenylyl sulfate <=> ADP + 3'-Phosphoadenylyl sulfate (R00509, EC 2.7.1.25). Catalysed by adenylylsulfate kinase: E05_45070.

Modules complete in this genome:
- Adenine ribonucleotide biosynthesis, IMP => ADP,ATP (M00049)
- PRPP biosynthesis, ribose-5P => PRPP (M00005)
